N(7)-methylguanine-tRNA biosynthesis in Methylobacterium gnaphalii

Class: tRNA modification. Proteins placed by automatic annotation (unreviewed entries).

Member: tRNA (guanine(46)-N(7))-methyltransferase (EC 2.1.1.33). Genes: trmB (MGN01_10630, A0A512JGW4)
  guanosine(46) in tRNA + S-adenosyl-L-methionine = N(7)-methylguanosine(46) in tRNA + S-adenosyl-L-homocysteine [RHEA:42708]
